Organism: Sus scrofa
Source: Rat Genome Database Pathway Ontology annotations
Evidence codes: ISO sequence orthology

Genes annotated directly (16):
- XRCC5 (X-ray repair cross complementing 5): ISO PMID:20192759
- APLF (aprataxin and PNKP like factor): ISO PMID:20192759
- DNTT (DNA nucleotidylexotransferase): ISO PMID:20192759
- POLL (DNA polymerase lambda): ISO PMID:20192759
- XRCC4 (X-ray repair cross complementing 4): ISO PMID:20192759
- PRKDC (protein kinase, DNA-activated, catalytic subunit): ISO PMID:20192759
- PNKP (polynucleotide kinase 3'-phosphatase): ISO PMID:20192759
- XRCC6 (X-ray repair cross complementing 6): ISO PMID:20192759
- RBBP8 (RB binding protein 8, endonuclease): ISO PMID:19633668
- APTX (aprataxin): ISO PMID:20192759
- LIG4 (DNA ligase 4): ISO PMID:20192759
- NHEJ1 (non-homologous end joining factor 1): ISO PMID:20192759
- POLM (DNA polymerase mu): ISO PMID:20192759
- DCLRE1C (DNA cross-link repair 1C): ISO PMID:20192759
- TP53BP1 (tumor protein p53 binding protein 1): ISO PMID:24326623
- RIF1 (replication timing regulatory factor 1): ISO PMID:24326623

Pathway: non-homologous end joining pathway of double-strand break repair
A specific pathway for repair of double-strand breaks. Possibly constitutive, it is the most important pathway in mammalian cells and plays an important role in mitotically replicating cells.
Identifier: PW:0000203
Parent terms: is a double-strand DNA repair pathway
